Pyridoxal 5'-phosphate salvage in Stappia sediminis

Class: Cofactor metabolism. Proteins placed by automatic annotation (unreviewed entries).

Sub-pathway: pyridoxal 5'-phosphate from pyridoxine 5'-phosphate
Step 1 of 1: pyridoxal 5'-phosphate synthase (EC 1.4.3.5). Genes: pdxH (GR183_13880, A0A7X3S8M9)
  pyridoxine 5'-phosphate + O2 = pyridoxal 5'-phosphate + H2O2 [RHEA:15149]
  pyridoxamine 5'-phosphate + O2 + H2O = pyridoxal 5'-phosphate + H2O2 + NH4(+) [RHEA:15817]
